Organism: Mangrovactinospora gilvigrisea. Proteins placed by automatic annotation (unreviewed entries).

Sub-pathway: FMN from riboflavin (ATP route)
Step 1 of 1: riboflavin kinase (EC 2.7.1.26); FAD synthase (EC 2.7.7.2). Genes: BIV57_21850 (A0A1J7B9T7)
  riboflavin + ATP = FMN + ADP + H(+) [RHEA:14357]
  FMN + ATP + H(+) = FAD + diphosphate [RHEA:17237]

Pathway: FMN biosynthesis (cofactor biosynthesis) in Mangrovactinospora gilvigrisea.
